Coccomyxa subellipsoidea C-169: enzymatic reactions outside pathways, EC 4.6

Source: CsubellipsoideaCyc

Reactions:
- GTP <=> cyclic-GMP + diphosphate (EC 4.6.1.2; GUANYLCYC-RXN)
   enzyme: Guanylate cyclase, encoded by 56833, 46095; evidence: computational
- ATP <=> cyclic-AMP + diphosphate (EC 4.6.1.1; ADENYLATECYC-RXN)
   enzyme: adenylate cyclase, encoded by 67530, 14531; evidence: computational
- FAD <=> AMP + riboflavin cyclic-4',5'-phosphate (EC 4.6.1.15; RXN-11695)
   enzyme: FAD-AMP lyase (cyclizing), encoded by 35377; evidence: computational
